Organism: Anoxybacillus thermarum. Proteins placed by automatic annotation (unreviewed entries).

Member: coproporphyrinogen III oxidase (coproporphyrin-forming) (EC 1.3.3.15). Genes: LH47_00176 (A0A0D0S280)
  coproporphyrinogen III + 3 O2 = coproporphyrin III + 3 H2O2 [RHEA:43436]
Member: coproporphyrin ferrochelatase (EC 4.99.1.9). Genes: cpfC (LH47_00177, A0A0D0S473)
  Fe-coproporphyrin III + 2 H(+) = coproporphyrin III + Fe(2+) [RHEA:49572]

Pathway: protoheme biosynthesis (porphyrin-containing compound metabolism) in Anoxybacillus thermarum.
